# Chromatin organisation > DNA methylation > ROS1-mediated DNA demethylation > ROS1-recruitment complex > component IDM1

Organism: Pisum sativum
Source: MapMan bin assignment (PLAZA 5.0)

Genes assigned to this bin (1):
- Psat5g238000

Identifier: 12.5.3.2.2
Parent bin: Chromatin organisation > DNA methylation > ROS1-mediated DNA demethylation > ROS1-recruitment complex
